AGORA2 Bacteroides pectinophilus ATCC 43243: Histidine metabolism
Organism: Bacteroides pectinophilus ATCC 43243
4 reactions and 4 genes.

1. ATP phosphoribosyltransferase, EC 2.4.2.17
   ATP + 5-Phospho-alpha-D-ribose 1-diphosphate -> Diphosphate + 1-(5-Phosphoribosyl)-ATP  (cytosol)
   Genes: 483218.5.2947_2.peg
   MetaNetX MNXR68424

2. histidinol-phosphatase, EC 3.1.3.15
   H2O + L-Histidinol phosphate -> L-Histidinol + phosphate  (cytosol)
   Genes: 483218.5.1327_11.peg
   MetaNetX MNXR2969

3. Histidinol-phosphate aminotransferase (EC 2.6.1.9)
   2-Oxoglutarate + L-Histidinol phosphate <-> L-glutamate + 3-(Imidazol-4-yl)-2-oxopropyl phosphate  (cytosol)
   Genes: 483218.5.2210_9.peg
   MetaNetX MNXR31722

4. Imidazole-glycerol-3-phosphate synthase, EC 2.4.2.-
   L-glutamine + 5-[(5-phospho-1-deoxyribulos-1-ylamino)methylideneamino]-1-(5-phosphoribosyl)imidazole-4-carboxamide -> 5-Amino-1-(5-Phospho-D-ribosyl)imidazole-4-carboxamide + D-erythro-1-(Imidazol-4-yl)glycerol 3-phosphate + L-glutamate + H+  (cytosol)
   Genes: 483218.5.1966_7.peg
   MetaNetX MNXR31741

Genes: 483218.5.2947_2.peg, 483218.5.1327_11.peg, 483218.5.2210_9.peg, 483218.5.1966_7.peg